UMP biosynthesis via salvage pathway in Lacticaseibacillus manihotivorans DSM 13343 = JCM 12514

Class: Pyrimidine metabolism. Proteins placed by automatic annotation (unreviewed entries).

Sub-pathway: UMP from uracil
Step 1 of 1: uracil phosphoribosyltransferase (EC 2.4.2.9). Genes: upp (FD01_GL000656, A0A0R1R9J1)
  UMP + diphosphate = 5-phospho-alpha-D-ribose 1-diphosphate + uracil [RHEA:13017]

Sub-pathway: UMP from uridine
Step 1 of 1: uridine/cytidine kinase (EC 2.7.1.48). Genes: udk (FD01_GL001342, A0A0R1RGB3)
  uridine + ATP = UMP + ADP + H(+) [RHEA:16825]
  cytidine + ATP = CMP + ADP + H(+) [RHEA:24674]
